Flavone and flavonol biosynthesis - Spinacia oleracea (spinach)
KEGG pathway soe00944
Organism: Spinacia oleracea (spinach) (Eukaryotes > Plants > Eudicots > Goosefoot family)
Derived from the reference map by orthology, which does not show that the pathway is active here.
Only part of this genome's gene assignments is listed here.
Class: Metabolism > Biosynthesis of other secondary metabolites

Flavones and flavonols (3-hydroxyflavones) are common flavonoids in the plant kingdom. They are synthesized as part of the flavonoid modification pathways in aglycone and glucoside forms.

Reactions:
- Apigenin => Luteolin. Apigenin + [Reduced NADPH---hemoprotein reductase] + Oxygen <=> Luteolin + [Oxidized NADPH---hemoprotein reductase] + H2O (R06537, EC 1.14.14.82). Catalysed by flavonoid 3'-monooxygenase: 110789886.
- Luteolin => Chrysoeriol. S-Adenosyl-L-methionine + Luteolin <=> S-Adenosyl-L-homocysteine + Chrysoeriol (R03587, EC 2.1.1.42). Catalysed by caffeic acid 3-O-methyltransferase / acetylserotonin O-methyltransferase / flavone 3'-O-methyltransferase: 110778083, 110780238, 110784083, 110784177, 110784196, 110785731, 110785749, 110797580, 110797596, 110797628, 110801392.
- Kaempferol => Quercetin. Kaempferol + [Reduced NADPH---hemoprotein reductase] + Oxygen <=> Quercetin + [Oxidized NADPH---hemoprotein reductase] + H2O (R06538, EC 1.14.14.82). Catalysed by flavonoid 3'-monooxygenase: 110789886.
- Isoquercitrin => Rutin. Isoquercitrin + UDP-L-rhamnose <=> Rutin + UDP (R04900, EC 2.4.1.159). Catalysed by flavonol-3-O-glucoside L-rhamnosyltransferase: 110803262, 110803271, 110803278.
- Kaempferol 3-O-glucoside => Kaempferol-3-O-rutinoside. Kaempferol 3-O-glucoside + UDP-L-rhamnose <=> Kaempferol-3-O-rutinoside + UDP (R12046, EC 2.4.1.159). Catalysed by flavonol-3-O-glucoside L-rhamnosyltransferase: 110803262, 110803271, 110803278.
